Organism: Subdoligranulum variabile DSM 15176. Proteins placed by automatic annotation (unreviewed entries).

Member: glycerol-3-phosphate dehydrogenase [NAD(P)(+)] (EC 1.1.1.94); glycerol-3-phosphate dehydrogenase (NAD(+)) (EC 1.1.1.8). Genes: gpsA (SUBVAR_04416, D1PJ96)
  sn-glycerol 3-phosphate + NAD(+) = dihydroxyacetone phosphate + NADH + H(+) [RHEA:11092]
  sn-glycerol 3-phosphate + NADP(+) = dihydroxyacetone phosphate + NADPH + H(+) [RHEA:11096]

Pathway: glycerophospholipid metabolism (membrane lipid metabolism) in Subdoligranulum variabile DSM 15176.
